L-proline degradation into L-glutamate in Pedobacter petrophilus

Class: Amino-acid degradation. Proteins placed by automatic annotation (unreviewed entries).

Sub-pathway: L-glutamate from L-proline
Step 2 of 2: L-glutamate gamma-semialdehyde dehydrogenase (EC 1.2.1.88). Genes: pruA (GJU39_15045, A0A7K0G1B6)
  L-glutamate 5-semialdehyde + NAD(+) + H2O = L-glutamate + NADH + 2 H(+) [RHEA:30235]
